MapMan bin: Carbohydrate metabolism > nucleotide sugar biosynthesis > UDP-N-acetylglucosamine biosynthesis > salvage biosynthesis
Species: Solanum lycopersicum
Database: MapMan bin assignment (MapMan store resource 539)
Identifier: 3.13.9.2
Parent bin: Carbohydrate metabolism > nucleotide sugar biosynthesis > UDP-N-acetylglucosamine biosynthesis
Child terms with annotated genes: Carbohydrate metabolism > nucleotide sugar biosynthesis > UDP-N-acetylglucosamine biosynthesis > salvage biosynthesis > N-acetylglucosamine kinase (2)

Carbohydrate metabolism > nucleotide sugar biosynthesis > UDP-N-acetylglucosamine biosynthesis > salvage biosynthesis > N-acetylglucosamine kinase (2):
LOC101266574, LOC101249937
